EMBL GEMs Clostridium algidicarnis B3: Transport, Inner Membrane
Organism: Clostridium algidicarnis B3
84 reactions and 25 genes.
The model file names no subsystems; reactions are grouped by the subsystem or pathway that their identifiers have in BiGG, VMH, KEGG or MetaCyc, so a group may be only a fragment of its pathway.

1. 1,2 diacylglycerol transport via flipping (periplasm to cytoplasm, n-C12:0)
   1,2-Diacyl-sn-glycerol (didodecanoyl, n-C12:0) [periplasm] -> 1,2-Diacyl-sn-glycerol (didodecanoyl, n-C12:0) [cytosol]

2. 1,2 diacylglycerol transport via flipping (periplasm to cytoplasm, n-C14:0)
   1,2-Diacyl-sn-glycerol (ditetradecanoyl, n-C14:0) [periplasm] -> 1,2-Diacyl-sn-glycerol (ditetradecanoyl, n-C14:0) [cytosol]

3. 1,2 diacylglycerol transport via flipping (periplasm to cytoplasm, n-C16:0)
   1,2-Diacyl-sn-glycerol (dihexadecanoyl, n-C16:0) [periplasm] -> 1,2-Diacyl-sn-glycerol (dihexadecanoyl, n-C16:0) [cytosol]

4. 1,2 diacylglycerol transport via flipping (periplasm to cytoplasm, n-C16:1)
   1,2-Diacyl-sn-glycerol (dihexadec-9-enoyl, n-C16:1) [periplasm] -> 1,2-Diacyl-sn-glycerol (dihexadec-9-enoyl, n-C16:1) [cytosol]

5. 1,2 diacylglycerol transport via flipping (periplasm to cytoplasm, n-C18:0)
   1,2-Diacyl-sn-glycerol (dioctadecanoyl, n-C18:0) [periplasm] -> 1,2-Diacyl-sn-glycerol (dioctadecanoyl, n-C18:0) [cytosol]

6. 1,2 diacylglycerol transport via flipping (periplasm to cytoplasm, n-C18:1)
   1,2-Diacyl-sn-glycerol (dioctadec-11-enoyl, n-C18:1) [periplasm] -> 1,2-Diacyl-sn-glycerol (dioctadec-11-enoyl, n-C18:1) [cytosol]

7. 2-Acyl-sn-glycero-3-phosphoethanolamine (n-C12:0) transporter via facilitated diffusion (periplasm)
   2-Acyl-sn-glycero-3-phosphoethanolamine (n-C12:0) [periplasm] -> 2-Acyl-sn-glycero-3-phosphoethanolamine (n-C12:0) [cytosol]

8. 2-Acyl-sn-glycero-3-phosphoethanolamine (n-C14:0) transporter via facilitated diffusion (periplasm)
   2-Acyl-sn-glycero-3-phosphoethanolamine (n-C14:0) [periplasm] -> 2-Acyl-sn-glycero-3-phosphoethanolamine (n-C14:0) [cytosol]

9. 2-Acyl-sn-glycero-3-phosphoethanolamine (n-C14:1) transporter via facilitated diffusion (periplasm)
   2-Acyl-sn-glycero-3-phosphoethanolamine (n-C14:1) [periplasm] -> 2-Acyl-sn-glycero-3-phosphoethanolamine (n-C14:1) [cytosol]

10. 2-Acyl-sn-glycero-3-phosphoethanolamine (n-C16:0) transporter via facilitated diffusion (periplasm)
   2-Acyl-sn-glycero-3-phosphoethanolamine (n-C16:0) [periplasm] -> 2-Acyl-sn-glycero-3-phosphoethanolamine (n-C16:0) [cytosol]

11. 2-Acyl-sn-glycero-3-phosphoethanolamine (n-C16:1) transporter via facilitated diffusion (periplasm)
   2-Acyl-sn-glycero-3-phosphoethanolamine (n-C16:1) [periplasm] -> 2-Acyl-sn-glycero-3-phosphoethanolamine (n-C16:1) [cytosol]

12. 2-Acyl-sn-glycero-3-phosphoethanolamine (n-C18:0) transporter via facilitated diffusion (periplasm)
   2-Acyl-sn-glycero-3-phosphoethanolamine (n-C18:0) [periplasm] -> 2-Acyl-sn-glycero-3-phosphoethanolamine (n-C18:0) [cytosol]

13. 2-Acyl-sn-glycero-3-phosphoethanolamine (n-C18:1) transporter via facilitated diffusion (periplasm)
   2-Acyl-sn-glycero-3-phosphoethanolamine (n-C18:1) [periplasm] -> 2-Acyl-sn-glycero-3-phosphoethanolamine (n-C18:1) [cytosol]

14. 2-Acyl-sn-glycero-3-phosphoglycerol (n-C14:1) transporter via facilitated diffusion (periplasm)
   2-Acyl-sn-glycero-3-phosphoglycerol (n-C14:1) [periplasm] -> 2-Acyl-sn-glycero-3-phosphoglycerol (n-C14:1) [cytosol]

15. 2-Acyl-sn-glycero-3-phosphoglycerol (n-C18:1) transporter via facilitated diffusion (periplasm)
   2-Acyl-sn-glycero-3-phosphoglycerol (n-C18:1) [periplasm] -> 2-Acyl-sn-glycero-3-phosphoglycerol (n-C18:1) [cytosol]

16. 2-oxobutanoate transport out via proton symport (periplasm)
   2-Oxobutanoate [cytosol] + H+ [cytosol] -> H+ [periplasm] + 2-Oxobutanoate [periplasm]

17. 4-hydroxybenzoaldehyde transport in via proton symport  (periplasm)
   H+ [periplasm] + 4-Hydroxybenzaldehyde [periplasm] -> H+ [cytosol] + 4-Hydroxybenzaldehyde [cytosol]

18. 4 hydroxyphenylacetate transport in via proton symport periplasm
   H+ [periplasm] + 4-Hydroxyphenylacetate [periplasm] -> H+ [cytosol] + 4-Hydroxyphenylacetate [cytosol]
   Genes: BV55_RS0105890

19. Adenine transport via proton symport (reversible) (periplasm)
   Adenine [periplasm] + H+ [periplasm] <-> Adenine [cytosol] + H+ [cytosol]
   Genes: BV55_RS0113340

20. Adenosine transport in via proton symport (periplasm)
   Adenosine [periplasm] + H+ [periplasm] <-> Adenosine [cytosol] + H+ [cytosol]

21. D-alanyl-D-alanine (DalaDala) transport via ABC system (periplasm)
   ATP [cytosol] + H2O [cytosol] + D-Alanyl-D-alanine [periplasm] -> ADP [cytosol] + D-Alanyl-D-alanine [cytosol] + H+ [cytosol] + Phosphate [cytosol]

22. Arginine/agmatine antiport (periplasm)
   Agmatine [cytosol] + L-Arginine [periplasm] <-> L-Arginine [cytosol] + Agmatine [periplasm]
   Genes: BV55_RS0114575

23. Aspartate transport via proton symport (2 H) (periplasm)
   L-Aspartate [periplasm] + 2 H+ [periplasm] -> L-Aspartate [cytosol] + 2 H+ [cytosol]
   Genes: BV55_RS0104260

24. Benzaldehyde transport in via proton symport (periplasm)
   H+ [periplasm] + Benzaldehyde [periplasm] -> H+ [cytosol] + Benzaldehyde [cytosol]

25. Choline transport via ABC system (periplasm)
   ATP [cytosol] + H2O [cytosol] + Choline [periplasm] -> ADP [cytosol] + Choline [cytosol] + H+ [cytosol] + Phosphate [cytosol]
   Genes: BV55_RS0107905 and BV55_RS0107910 and BV55_RS0107920

26. CO2 transporter via diffusion (periplasm)
   CO2 [periplasm] <-> CO2 [cytosol]
   Genes: none (spontaneous)

27. L-carnitine transport via ABC system (periplasm)
   ATP [cytosol] + H2O [cytosol] + L-Carnitine [periplasm] -> ADP [cytosol] + L-Carnitine [cytosol] + H+ [cytosol] + Phosphate [cytosol]
   Genes: BV55_RS0107905 and BV55_RS0107910 and BV55_RS0107920

28. L-carnitine outward transport (H+ antiport)
   L-Carnitine [periplasm] + H+ [periplasm] <-> L-Carnitine [cytosol] + H+ [cytosol]

29. Cytidine transport in via proton symport (periplasm)
   Cytidine [periplasm] + H+ [periplasm] <-> Cytidine [cytosol] + H+ [cytosol]

30. D-alanine transport in via proton symport (periplasm)
   D-Alanine [periplasm] + H+ [periplasm] -> D-Alanine [cytosol] + H+ [cytosol]

31. D-arabinose transport via proton antiport (periplasm)
   H+ [periplasm] + D Arabinose [cytosol] -> H+ [cytosol] + D Arabinose [periplasm]
   Genes: BV55_RS0102745

32. Ethanol reversible transport via diffusion (periplasm)
   Ethanol [periplasm] <-> Ethanol [cytosol]
   Genes: none (spontaneous)

33. Iron (II) transport via ABC system (GTP) (periplasm)
   GTP [cytosol] + H2O [cytosol] + Fe2+ [periplasm] -> Fe2+ [cytosol] + GDP [cytosol] + H+ [cytosol] + Phosphate [cytosol]
   Genes: ychF

34. Iron (III) transport via ABC system (GTP) (periplasm)
   GTP [cytosol] + H2O [cytosol] + Fe3+ [periplasm] -> Fe3+ [cytosol] + GDP [cytosol] + H+ [cytosol] + Phosphate [cytosol]
   Genes: ychF

35. Fumarate transport via proton symport (2 H) (periplasm)
   Fumarate [periplasm] + 2 H+ [periplasm] -> Fumarate [cytosol] + 2 H+ [cytosol]
   Genes: BV55_RS0104260

36. Succinate:fumarate antiporter (periplasm)
   Succinate [cytosol] + Fumarate [periplasm] <-> Fumarate [cytosol] + Succinate [periplasm]
   Genes: dcuC

37. Succinate transport via proton symport (2 H) (periplasm)
   2 H+ [periplasm] + Succinate [periplasm] -> 2 H+ [cytosol] + Succinate [cytosol]
   Genes: BV55_RS0104260

38. Fumarate transport via proton symport (3 H) (periplasm)
   Fumarate [periplasm] + 3 H+ [periplasm] -> Fumarate [cytosol] + 3 H+ [cytosol]
   Genes: dcuC

39. D-gluconate transport via proton symport, reversible (periplasm)
   D-Gluconate [periplasm] + H+ [periplasm] <-> D-Gluconate [cytosol] + H+ [cytosol]
   Genes: BV55_RS0102410

40. L-glutamate transport via proton symport, reversible (periplasm)
   L-Glutamate [periplasm] + H+ [periplasm] <-> L-Glutamate [cytosol] + H+ [cytosol]

41. Na+/glutamate symport (periplasm)
   L-Glutamate [periplasm] + Sodium [periplasm] -> L-Glutamate [cytosol] + Sodium [cytosol]
   Genes: gltS

42. Glycerol transport via channel (periplasm)
   Glycerol [cytosol] <-> Glycerol [periplasm]
   Genes: none (spontaneous)

43. Guanine transport in via proton symport (periplasm)
   Guanine [periplasm] + H+ [periplasm] -> Guanine [cytosol] + H+ [cytosol]
   Genes: BV55_RS0113340

44. H2O transport via diffusion (periplasm)
   H2O [periplasm] <-> H2O [cytosol]
   Genes: none (spontaneous)

45. L-histidine transport via ABC system (periplasm), EC 3.6.3.21
   ATP [cytosol] + H2O [cytosol] + L-Histidine [periplasm] -> ADP [cytosol] + H+ [cytosol] + L-Histidine [cytosol] + Phosphate [cytosol]

46. Hypoxanthine transport in via proton symport (periplasm)
   H+ [periplasm] + Hypoxanthine [periplasm] -> H+ [cytosol] + Hypoxanthine [cytosol]
   Genes: BV55_RS0113340

47. Na+/myo-inositol symporter (periplasm)
   Myo-Inositol [periplasm] + Sodium [periplasm] -> Myo-Inositol [cytosol] + Sodium [cytosol]
   Genes: BV55_RS0102895

48. L-lysine transport in via proton symport (periplasm)
   H+ [periplasm] + L-Lysine [periplasm] -> H+ [cytosol] + L-Lysine [cytosol]

49. Malate transport via proton symport (2 H) (periplasm)
   2 H+ [periplasm] + L-Malate [periplasm] -> 2 H+ [cytosol] + L-Malate [cytosol]
   Genes: BV55_RS0104260

50. Methanol reversible transport via diffusion (periplasm)
   Methanol [periplasm] <-> Methanol [cytosol]
   Genes: none (spontaneous)

51. Nitrogen exchange, diffusion (periplasm)
   Nitrogen [periplasm] <-> Nitrogen [cytosol]

52. Phosphatidate transport via ABC system (n-C12:0, periplasm)
   ATP [cytosol] + H2O [cytosol] + 1,2-didodecanoyl-sn-glycerol 3-phosphate [cytosol] -> ADP [cytosol] + H+ [cytosol] + Phosphate [cytosol] + 1,2-didodecanoyl-sn-glycerol 3-phosphate [periplasm]
   Genes: WP_029451627.1 or BV55_RS0109815

53. Phosphatidate transport via ABC system (n-C14:0, periplasm)
   ATP [cytosol] + H2O [cytosol] + 1,2-ditetradecanoyl-sn-glycerol 3-phosphate [cytosol] -> ADP [cytosol] + H+ [cytosol] + Phosphate [cytosol] + 1,2-ditetradecanoyl-sn-glycerol 3-phosphate [periplasm]
   Genes: WP_029451627.1 or BV55_RS0109815

54. Phosphatidate transport via ABC system (n-C16:0, periplasm)
   ATP [cytosol] + H2O [cytosol] + 1,2-dihexadecanoyl-sn-glycerol 3-phosphate [cytosol] -> ADP [cytosol] + H+ [cytosol] + Phosphate [cytosol] + 1,2-dihexadecanoyl-sn-glycerol 3-phosphate [periplasm]
   Genes: WP_029451627.1 or BV55_RS0109815

55. Phosphatidate transport via ABC system (n-C16:1, periplasm)
   ATP [cytosol] + H2O [cytosol] + 1,2-dihexadec-9-enoyl-sn-glycerol 3-phosphate [cytosol] -> ADP [cytosol] + H+ [cytosol] + Phosphate [cytosol] + 1,2-dihexadec-9-enoyl-sn-glycerol 3-phosphate [periplasm]
   Genes: WP_029451627.1 or BV55_RS0109815

56. Phosphatidate transport via ABC system (n-C18:0, periplasm)
   ATP [cytosol] + H2O [cytosol] + 1,2-dioctadecanoyl-sn-glycerol 3-phosphate [cytosol] -> ADP [cytosol] + H+ [cytosol] + Phosphate [cytosol] + 1,2-dioctadecanoyl-sn-glycerol 3-phosphate [periplasm]
   Genes: WP_029451627.1 or BV55_RS0109815

57. Phosphatidate transport via ABC system (n-C18:1, periplasm)
   ATP [cytosol] + H2O [cytosol] + 1,2-dioctadec-11-enoyl-sn-glycerol 3-phosphate [cytosol] -> ADP [cytosol] + H+ [cytosol] + Phosphate [cytosol] + 1,2-dioctadec-11-enoyl-sn-glycerol 3-phosphate [periplasm]
   Genes: WP_029451627.1 or BV55_RS0109815

58. Phosphatidylethanolamine transport via ABC system (n-C12:0, periplasm)
   ATP [cytosol] + H2O [cytosol] + Phosphatidylethanolamine (didodecanoyl, n-C12:0) [cytosol] -> ADP [cytosol] + H+ [cytosol] + Phosphate [cytosol] + Phosphatidylethanolamine (didodecanoyl, n-C12:0) [periplasm]
   Genes: WP_029451627.1 or WP_029452627.1 or BV55_RS0109815

59. Phosphatidylethanolamine transport via ABC system (n-C14:0, periplasm)
   ATP [cytosol] + H2O [cytosol] + Phosphatidylethanolamine (ditetradecanoyl, n-C14:0) [cytosol] -> ADP [cytosol] + H+ [cytosol] + Phosphate [cytosol] + Phosphatidylethanolamine (ditetradecanoyl, n-C14:0) [periplasm]
   Genes: WP_029451627.1 or BV55_RS0109815

60. Phosphatidylethanolamine transport via ABC system (n-C14:1, periplasm)
   ATP [cytosol] + H2O [cytosol] + Phosphatidylethanolamine (ditetradec-7-enoyl, n-C14:1) [cytosol] -> ADP [cytosol] + H+ [cytosol] + Phosphate [cytosol] + Phosphatidylethanolamine (ditetradec-7-enoyl, n-C14:1) [periplasm]
   Genes: WP_029451627.1 or BV55_RS0109815

61. Phosphatidylethanolamine transport via ABC system (n-C16:0, periplasm)
   ATP [cytosol] + H2O [cytosol] + Phosphatidylethanolamine (dihexadecanoyl, n-C16:0) [cytosol] -> ADP [cytosol] + H+ [cytosol] + Phosphate [cytosol] + Phosphatidylethanolamine (dihexadecanoyl, n-C16:0) [periplasm]
   Genes: WP_029451627.1 or WP_029452627.1 or BV55_RS0109815

62. Phosphatidylethanolamine transport via ABC system (n-C16:1, periplasm)
   ATP [cytosol] + H2O [cytosol] + Phosphatidylethanolamine (dihexadec-9enoyl, n-C16:1) [cytosol] -> ADP [cytosol] + H+ [cytosol] + Phosphate [cytosol] + Phosphatidylethanolamine (dihexadec-9enoyl, n-C16:1) [periplasm]
   Genes: WP_029451627.1 or WP_029452627.1 or BV55_RS0109815

63. Phosphatidylethanolamine transport via ABC system (n-C18:0, periplasm)
   ATP [cytosol] + H2O [cytosol] + Phosphatidylethanolamine (dioctadecanoyl, n-C18:0) [cytosol] -> ADP [cytosol] + H+ [cytosol] + Phosphate [cytosol] + Phosphatidylethanolamine (dioctadecanoyl, n-C18:0) [periplasm]
   Genes: WP_029451627.1 or WP_029452627.1 or BV55_RS0109815

64. Phosphatidylethanolamine transport via ABC system (n-C18:1, periplasm)
   ATP [cytosol] + H2O [cytosol] + Phosphatidylethanolamine (dioctadec-11-enoyl, n-C18:1) [cytosol] -> ADP [cytosol] + H+ [cytosol] + Phosphate [cytosol] + Phosphatidylethanolamine (dioctadec-11-enoyl, n-C18:1) [periplasm]
   Genes: WP_029451627.1 or WP_029452627.1 or BV55_RS0109815

65. Phosphatidylglycerol transport via ABC system (n-C12:0, periplasm)
   ATP [cytosol] + H2O [cytosol] + Phosphatidylglycerol (didodecanoyl, n-C12:0) [cytosol] -> ADP [cytosol] + H+ [cytosol] + Phosphate [cytosol] + Phosphatidylglycerol (didodecanoyl, n-C12:0) [periplasm]
   Genes: WP_029451627.1 or BV55_RS0109815

66. Phosphatidylglycerol transport via ABC system (n-C14:0, periplasm)
   ATP [cytosol] + H2O [cytosol] + Phosphatidylglycerol (ditetradecanoyl, n-C14:0) [cytosol] -> ADP [cytosol] + H+ [cytosol] + Phosphate [cytosol] + Phosphatidylglycerol (ditetradecanoyl, n-C14:0) [periplasm]
   Genes: WP_029451627.1 or BV55_RS0109815

67. Phosphatidylglycerol transport via ABC system (n-C14:1, periplasm)
   ATP [cytosol] + H2O [cytosol] + Phosphatidylglycerol (ditetradec-7-enoyl, n-C14:1) [cytosol] -> ADP [cytosol] + H+ [cytosol] + Phosphate [cytosol] + Phosphatidylglycerol (ditetradec-7-enoyl, n-C14:1) [periplasm]
   Genes: WP_029451627.1 or BV55_RS0109815

68. Phosphatidylglycerol transport via ABC system (n-C16:1, periplasm)
   ATP [cytosol] + H2O [cytosol] + Phosphatidylglycerol (dihexadec-9-enoyl, n-C16:1) [cytosol] -> ADP [cytosol] + H+ [cytosol] + Phosphate [cytosol] + Phosphatidylglycerol (dihexadec-9-enoyl, n-C16:1) [periplasm]
   Genes: WP_029451627.1 or BV55_RS0109815

69. Phosphatidylglycerol transport via ABC system (n-C18:0, periplasm)
   ATP [cytosol] + H2O [cytosol] + Phosphatidylglycerol (dioctadecanoyl, n-C18:0) [cytosol] -> ADP [cytosol] + H+ [cytosol] + Phosphate [cytosol] + Phosphatidylglycerol (dioctadecanoyl, n-C18:0) [periplasm]
   Genes: WP_029451627.1 or BV55_RS0109815

70. Phosphatidylglycerol transport via ABC system (n-C18:1, periplasm)
   ATP [cytosol] + H2O [cytosol] + Phosphatidylglycerol (dioctadec-11-enoyl, n-C18:1) [cytosol] -> ADP [cytosol] + H+ [cytosol] + Phosphate [cytosol] + Phosphatidylglycerol (dioctadec-11-enoyl, n-C18:1) [periplasm]
   Genes: WP_029451627.1 or BV55_RS0109815

71. Phosphatidylglycerophosphate transport via ABC system (n-C12:0, periplasm)
   ATP [cytosol] + H2O [cytosol] + Phosphatidylglycerophosphate (didodecanoyl, n-C12:0) [cytosol] -> ADP [cytosol] + H+ [cytosol] + Phosphate [cytosol] + Phosphatidylglycerophosphate (didodecanoyl, n-C12:0) [periplasm]
   Genes: WP_029451627.1 or WP_029452627.1 or BV55_RS0109815

72. Phosphatidylglycerophosphate transport via ABC system (n-C14:0, periplasm)
   ATP [cytosol] + H2O [cytosol] + Phosphatidylglycerophosphate (ditetradecanoyl, n-C14:0) [cytosol] -> ADP [cytosol] + H+ [cytosol] + Phosphate [cytosol] + Phosphatidylglycerophosphate (ditetradecanoyl, n-C14:0) [periplasm]
   Genes: WP_029451627.1 or BV55_RS0109815

73. Phosphatidylglycerophosphate transport via ABC system (n-C16:1, periplasm)
   ATP [cytosol] + H2O [cytosol] + Phosphatidylglycerophosphate (dihexadec-9-enoyl, n-C16:1) [cytosol] -> ADP [cytosol] + H+ [cytosol] + Phosphate [cytosol] + Phosphatidylglycerophosphate (dihexadec-9-enoyl, n-C16:1) [periplasm]
   Genes: WP_029451627.1 or WP_029452627.1 or BV55_RS0109815

74. Phosphatidylglycerophosphate transport via ABC system (n-C18:0, periplasm)
   ATP [cytosol] + H2O [cytosol] + Phosphatidylglycerophosphate (dioctadecanoyl, n-C18:0) [cytosol] -> ADP [cytosol] + H+ [cytosol] + Phosphate [cytosol] + Phosphatidylglycerophosphate (dioctadecanoyl, n-C18:0) [periplasm]
   Genes: WP_029451627.1 or WP_029452627.1 or BV55_RS0109815

75. Phosphatidylglycerophosphate transport via ABC system (n-C18:1, periplasm)
   ATP [cytosol] + H2O [cytosol] + Phosphatidylglycerophosphate (dioctadec-11-enoyl, n-C18:1) [cytosol] -> ADP [cytosol] + H+ [cytosol] + Phosphate [cytosol] + Phosphatidylglycerophosphate (dioctadec-11-enoyl, n-C18:1) [periplasm]
   Genes: WP_029451627.1 or WP_029452627.1 or BV55_RS0109815

76. Protoheme transport via ABC system (periplasm), EC 3.6.3.41
   ATP [cytosol] + H2O [cytosol] + Protoheme [cytosol] -> ADP [cytosol] + H+ [cytosol] + Phosphate [cytosol] + Protoheme [periplasm]
   Genes: secD and yajC and tgt

77. Inorganic diphosphatase (one proton translocation) (periplasm), EC 3.6.1.1
   H2O [cytosol] + Diphosphate [cytosol] -> 2 Phosphate [cytosol] + H+ [periplasm]
   Genes: BV55_RS0109195

78. Na+/Propionate symporter (periplasm)
   Sodium [periplasm] + Propionate (n-C3:0) [periplasm] -> Sodium [cytosol] + Propionate (n-C3:0) [cytosol]

79. L-proline transport via ABC system (periplasm)
   ATP [cytosol] + H2O [cytosol] + L-Proline [periplasm] -> ADP [cytosol] + H+ [cytosol] + Phosphate [cytosol] + L-Proline [cytosol]
   Genes: BV55_RS0107905 and BV55_RS0107910 and BV55_RS0107920

80. Putrescine transport via ABC system (periplasm), EC 3.6.3.31
   ATP [cytosol] + H2O [cytosol] + Putrescine [periplasm] -> ADP [cytosol] + H+ [cytosol] + Phosphate [cytosol] + Putrescine [cytosol]
   Genes: BV55_RS14965

81. UHBZ1t LPAREN pp RPAREN
   H+ [periplasm] + 4-Hydroxybenzoate [periplasm] <-> 4-Hydroxybenzoate [cytosol] + H+ [cytosol]

82. Uridine transport in via proton symport (periplasm)
   H+ [periplasm] + Uridine [periplasm] <-> H+ [cytosol] + Uridine [cytosol]

83. L-cysteine uptake via ABC system (periplasm), EC 3.6.3.21
   ATP [cytosol] + H2O [cytosol] + L-Cysteine [periplasm] -> ADP [cytosol] + L-Cysteine [cytosol] + H+ [cytosol] + Phosphate [cytosol]
   Genes: WP_029452310.1 and BV55_RS0108010 and BV55_RS0108015

84. L-cysteine export via facilitated transport
   L-Cysteine [cytosol] -> L-Cysteine [periplasm]
   Genes: BV55_RS0110630

Genes: BV55_RS0105890, BV55_RS0113340, BV55_RS0114575, BV55_RS0104260, BV55_RS0107905, BV55_RS0107910, BV55_RS0107920, WP_029452310.1, BV55_RS0108010, BV55_RS0108015, BV55_RS0110630, BV55_RS0102745, ychF, dcuC, BV55_RS0102410, gltS, BV55_RS0102895, WP_029451627.1, BV55_RS0109815, WP_029452627.1, secD, yajC, tgt, BV55_RS0109195, BV55_RS14965